Organism: Pusillibacter faecalis MM59, genome GCF_018408705.1 (Clostridia); 4 of 9 orthologous groups of one pathway present.

- NIF3, GTP cyclohydrolase II (COG0327; EC 3.5.4.16): KJS55_RS15750 (WP_187028399.1, 263 aa)
- PhoA, Alkaline phosphatase (COG1785; EC 3.1.3.1): KJS55_RS06325 (WP_187028293.1, 519 aa)
- FolC, Folylpolyglutamate synthase/Dihydrofolate synthase (COG0285; EC 6.3.2.12;EC 6.3.2.17): KJS55_RS00110 (WP_213542360.1, 422 aa)
- FolA, Dihydrofolate reductase (COG0262; EC 1.5.1.3): KJS55_RS04150 (WP_187028248.1, 165 aa), KJS55_RS09870 (WP_213543259.1, 177 aa)
Not found in this genome: FolE (COG0302), FolE2 (COG1469), FolB (COG1539), FolK (COG0801), FolP (COG0294)

Pathway or system: Folate biosynthesis.
